Pathway: Cyanoamino acid metabolism - Arthrobacter caoxuetaonis
KEGG pathway acao00460
Organism: Arthrobacter caoxuetaonis (Prokaryotes > Bacteria > Actinomycetota > Arthrobacter)
Genes are placed on KEGG's reference pathway by orthology. The organism may not use every step.
Class: Metabolism > Metabolism of other amino acids

Reactions:
* Formamide => Ammonia. Formamide + H2O <=> Formate + Ammonia (R00524, EC 3.5.1.49). Catalysed by formamidase: NF551_14500.
* L-Asparagine => L-Aspartate. L-Asparagine + H2O <=> L-Aspartate + Ammonia (R00485, EC 3.5.1.1). Catalysed by L-asparaginase: NF551_03150.
* 3-Cyano-L-alanine => gamma-Glutamyl-beta-cyanoalanine. 3-Cyano-L-alanine + L-Glutamate <=> gamma-Glutamyl-beta-cyanoalanine + H2O (R03970, EC 2.3.2.2). Catalysed by gamma-glutamyltranspeptidase / glutathione hydrolase: NF551_04025.
* 3-Aminopropiononitrile => gamma-Glutamyl-beta-aminopropiononitrile. 3-Aminopropiononitrile + L-Glutamate <=> gamma-Glutamyl-beta-aminopropiononitrile + H2O (R03971, EC 2.3.2.2). Catalysed by gamma-glutamyltranspeptidase / glutathione hydrolase: NF551_04025.
* Dhurrin => (S)-4-Hydroxymandelonitrile. Dhurrin + H2O <=> (S)-4-Hydroxymandelonitrile + beta-D-Glucose (R10035, EC 3.2.1.21). Catalysed by beta-glucosidase: NF551_03545, NF551_08095; beta-glucosidase: NF551_08180.
* Glycine <=> L-Serine. 5,10-Methylenetetrahydrofolate + Glycine + H2O <=> Tetrahydrofolate + L-Serine (R00945, EC 2.1.2.1). Catalysed by glycine hydroxymethyltransferase: NF551_04400, NF551_15775.
* Prunasin => Mandelonitrile. Prunasin + H2O <=> Mandelonitrile + D-Glucose (R02558, EC 3.2.1.21). Catalysed by beta-glucosidase: NF551_03545, NF551_08095; beta-glucosidase: NF551_08180.
* Amygdalin => Prunasin. Prunasin + D-Glucose <=> Amygdalin + H2O (R02985, EC 3.2.1.21). Catalysed by beta-glucosidase: NF551_03545, NF551_08095; beta-glucosidase: NF551_08180.
* Lotaustralin => (2R)-2-Hydroxy-2-methylbutanenitrile. Lotaustralin + H2O <=> (2R)-2-Hydroxy-2-methylbutanenitrile + beta-D-Glucose (R10039, EC 3.2.1.21). Catalysed by beta-glucosidase: NF551_03545, NF551_08095; beta-glucosidase: NF551_08180.
* Linamarin => Acetone cyanohydrin. Linamarin + H2O <=> Acetone cyanohydrin + beta-D-Glucose (R10040, EC 3.2.1.21). Catalysed by beta-glucosidase: NF551_03545, NF551_08095; beta-glucosidase: NF551_08180.
